# Chromatin organisation > chromatin structure > DNA wrapping > histone (H3)

Organism: Fragaria vesca
Source: MapMan bin assignment (PLAZA 5.0)

Genes assigned to this bin (13):
- FvH4_1g20270
- FvH4_1g28601
- FvH4_1g29790
- FvH4_2g39151
- FvH4_3g08401
- FvH4_3g35371
- FvH4_3g39201
- FvH4_3g41371
- FvH4_3g41380
- FvH4_3g43404
- FvH4_5g36680
- FvH4_5g38881
- FvH4_6g43231

Identifier: 12.1.1.3
Parent bin: Chromatin organisation > chromatin structure > DNA wrapping
